NAD biosynthesis in Oxynema aestuarii AP17

Genome GCF_012295525.1 (Cyanobacteriota); 7 of 9 orthologous groups present.

- NadB, Aspartate oxidase (COG0029; EC 1.4.3.16): HCG48_RS05275 (WP_168568208.1, 597 aa)
- NadA, Quinolinate synthase (COG0379; EC 2.5.1.72): HCG48_RS00965 (WP_168567489.1, 323 aa)
- NadC, Nicotinate-nucleotide pyrophosphorylase (COG0157; EC 2.4.2.19): HCG48_RS05175 (WP_168568191.1, 286 aa)
- PncB, Nicotinate phosphoribosyltransferase (COG1488; EC 6.3.4.21): HCG48_RS24315 (WP_168571485.1, 469 aa)
- NadD, Nicotinate mononucleotide adenylyltransferase (COG1057; EC 2.7.7.18): HCG48_RS22250 (WP_168571134.1, 213 aa), HCG48_RS24310 (WP_168571484.1, 192 aa)
- NadE, NAD+ synthase (COG0171; EC 6.3.1.5): HCG48_RS24300 (WP_168571482.1, 587 aa)
- PncC, Nicotinamide mononucleotide deamidase (COG1546; EC 3.5.1.42): HCG48_RS21005 (WP_168570914.1, 416 aa)
Not found in this genome: NadR (COG1056), NadR3 (COG3172)
